A KEGG organism pathway
Organism: Lepisosteus oculatus (spotted gar) (Eukaryotes > Animals > Fishes > other Actinopterygii)
Derived from the reference map by orthology, which does not show that the pathway is active here.

## Reaction sequence 1
1. L-Lysine => N6-(L-1,3-Dicarboxypropyl)-L-lysine. N6-(L-1,3-Dicarboxypropyl)-L-lysine + NADP+ + H2O <=> L-Lysine + 2-Oxoglutarate + NADPH + H+ (R00716, EC 1.5.1.8). Catalysed by alpha-aminoadipic semialdehyde synthase: aass (102692209).
2. N6-(L-1,3-Dicarboxypropyl)-L-lysine <=> L-2-Aminoadipate 6-semialdehyde. N6-(L-1,3-Dicarboxypropyl)-L-lysine + NAD+ + H2O <=> L-Glutamate + L-2-Aminoadipate 6-semialdehyde + NADH + H+ (R02313, EC 1.5.1.9). Catalysed by alpha-aminoadipic semialdehyde synthase: aass.
3. L-2-Aminoadipate 6-semialdehyde => L-2-Aminoadipate. L-2-Aminoadipate 6-semialdehyde + NAD+ + H2O <=> L-2-Aminoadipate + NADH + H+ (R03102, EC 1.2.1.31). Catalysed by aldehyde dehydrogenase family 7 member A1: aldh7a1 (102696035). Alternatively: L-2-Aminoadipate 6-semialdehyde + NADP+ + H2O <=> L-2-Aminoadipate + NADPH + H+ (R03103, EC 1.2.1.31). Catalysed by aldehyde dehydrogenase family 7 member A1: aldh7a1.
4. L-2-Aminoadipate <=> 2-Oxoadipate. L-2-Aminoadipate + 2-Oxoglutarate <=> 2-Oxoadipate + L-Glutamate (R01939, EC 2.6.1.39). Catalysed by kynurenine/2-aminoadipate aminotransferase: aadat (102688235).
5. 2-Oxoadipate + Enzyme N6-(lipoyl)lysine => [Dihydrolipoyllysine-residue succinyltransferase] S-glutaryldihydrolipoyllysine. 2-Oxoadipate + Enzyme N6-(lipoyl)lysine <=> [Dihydrolipoyllysine-residue succinyltransferase] S-glutaryldihydrolipoyllysine + CO2 (R01940, EC 1.2.4.-). Catalysed by 2-oxoadipate dehydrogenase E1 component: dhtkd1 (102690271). Alternatively: 2-Oxoadipate + Thiamin diphosphate <=> 4-Carboxy-1-hydroxybutyryl-ThPP + CO2 (R13166, EC 1.2.4.-). Catalysed by 2-oxoadipate dehydrogenase E1 component: dhtkd1. Then: 4-Carboxy-1-hydroxybutyryl-ThPP + Enzyme N6-(lipoyl)lysine <=> [Dihydrolipoyllysine-residue succinyltransferase] S-glutaryldihydrolipoyllysine + Thiamin diphosphate (R13167, EC 1.2.4.-). Catalysed by 2-oxoadipate dehydrogenase E1 component: dhtkd1.
6. [Dihydrolipoyllysine-residue succinyltransferase] S-glutaryldihydrolipoyllysine => Glutaryl-CoA. Glutaryl-CoA + Enzyme N6-(dihydrolipoyl)lysine <=> CoA + [Dihydrolipoyllysine-residue succinyltransferase] S-glutaryldihydrolipoyllysine (R02571, EC 2.3.1.61). Catalysed by 2-oxoglutarate dehydrogenase E2 component (dihydrolipoamide succinyltransferase): dlst (102687762).
- Alternative to steps 5-6: 2-Oxoadipate => Glutaryl-CoA. 2-Oxoadipate + CoA + NAD+ <=> Glutaryl-CoA + CO2 + NADH + H+ (R01933, EC 1.2.1.-). Catalysed by dihydrolipoyl dehydrogenase: dldh (102692412); 2-oxoglutarate dehydrogenase E2 component (dihydrolipoamide succinyltransferase): dlst; 2-oxoadipate dehydrogenase E1 component: dhtkd1.
7. New starting compound: Enzyme N6-(dihydrolipoyl)lysine => Enzyme N6-(lipoyl)lysine. Enzyme N6-(dihydrolipoyl)lysine + NAD+ <=> Enzyme N6-(lipoyl)lysine + NADH + H+ (R07618, EC 1.8.1.4). Catalysed by dihydrolipoyl dehydrogenase: dldh.
8. From the product of step 6: Glutaryl-CoA => Crotonoyl-CoA. Glutaryl-CoA + Electron-transferring flavoprotein <=> Crotonoyl-CoA + Reduced electron-transferring flavoprotein + CO2 (R02488, EC 1.3.8.6). Catalysed by glutaryl-CoA dehydrogenase: gcdha (102695391).
9. Crotonoyl-CoA => (S)-3-Hydroxybutanoyl-CoA. (S)-3-Hydroxybutanoyl-CoA <=> Crotonoyl-CoA + H2O (R03026, EC 4.2.1.17). Catalysed by enoyl-CoA hydratase: echs1 (102693748); enoyl-CoA hydratase / 3-hydroxyacyl-CoA dehydrogenase / 3,2-trans-enoyl-CoA isomerase: ehhadh (102697242); enoyl-CoA hydratase / long-chain 3-hydroxyacyl-CoA dehydrogenase: hadha (102683906).
10. (S)-3-Hydroxybutanoyl-CoA <=> Acetoacetyl-CoA. (S)-3-Hydroxybutanoyl-CoA + NAD+ <=> Acetoacetyl-CoA + NADH + H+ (R01975, EC 1.1.1.35). Catalysed by 3-hydroxyacyl-CoA dehydrogenase: hadh (102686410); enoyl-CoA hydratase / 3-hydroxyacyl-CoA dehydrogenase / 3,2-trans-enoyl-CoA isomerase: ehhadh.

## Further reactions
- Acetoacetyl-CoA => Acetyl-CoA. 2 Acetyl-CoA <=> CoA + Acetoacetyl-CoA (R00238, EC 2.3.1.9). Catalysed by acetyl-CoA C-acetyltransferase: acat2 (102693932).
- L-Pipecolate => (S)-2,3,4,5-Tetrahydropyridine-2-carboxylate. L-Pipecolate + Oxygen <=> (S)-2,3,4,5-Tetrahydropyridine-2-carboxylate + Hydrogen peroxide (R02204, EC 1.5.3.7). Catalysed by sarcosine oxidase / L-pipecolate oxidase: pipox (102686175).
- Protein lysine => Procollagen 5-hydroxy-L-lysine. Protein lysine + 2-Oxoglutarate + Oxygen <=> Procollagen 5-hydroxy-L-lysine + Succinate + CO2 (R03376, EC 1.14.11.4). Catalysed by procollagen-lysine,2-oxoglutarate 5-dioxygenase 1: plod1a (102686450); procollagen-lysine,2-oxoglutarate 5-dioxygenase 2: plod2 (102692433); lysyl hydroxylase/galactosyltransferase/glucosyltransferase: plod3 (102685790).
- Procollagen 5-hydroxy-L-lysine => 5-(D-Galactosyloxy)-L-lysine-procollagen. UDP-alpha-D-galactose + Procollagen 5-hydroxy-L-lysine <=> UDP + 5-(D-Galactosyloxy)-L-lysine-procollagen (R03380, EC 2.4.1.50). Catalysed by collagen beta-1,O-galactosyltransferase: colgalt1 (102683725), colgalt2b (102697372), cercam (102699110); lysyl hydroxylase/galactosyltransferase/glucosyltransferase: plod3.
- L-Hydroxylysine => 5-Phosphooxy-L-lysine. GTP + L-Hydroxylysine <=> GDP + 5-Phosphooxy-L-lysine (R03378, EC 2.7.1.81). Catalysed by hydroxylysine kinase: hykk.2 (102690756).
- 5-Phosphooxy-L-lysine => L-2-Aminoadipate 6-semialdehyde. 5-Phosphooxy-L-lysine + H2O <=> L-2-Aminoadipate 6-semialdehyde + Ammonia + Orthophosphate (R10270, EC 4.2.3.134). Catalysed by 5-phosphonooxy-L-lysine phospho-lyase: 102687348.
- Protein lysine => Protein N6-methyl-L-lysine. Protein lysine + S-Adenosyl-L-methionine <=> Protein N6-methyl-L-lysine + S-Adenosyl-L-homocysteine (R03875, EC 2.1.1.354, 2.1.1.355, 2.1.1.356, 2.1.1.357, 2.1.1.359, 2.1.1.360, 2.1.1.361, 2.1.1.364, 2.1.1.367, 2.1.1.370, 2.1.1.371, 2.1.1.60). Catalysed by [histone H3]-lysine9 N-methyltransferase (ecotropic virus integration site 1 protein): mecom (102695548); [histone H3]-lysine4 N-trimethyltransferase MLL1: kmt2a (102694582); [histone H3]-lysine4 N-trimethyltransferase MLL2: kmt2d (102683854); [histone H3]-lysine4 N-trimethyltransferase MLL3: kmt2ca (102682648); [histone H3]-lysine4 N-trimethyltransferase MLL5: kmt2e (102694752); [histone H3]-lysine9 N-trimethyltransferase SUV39H: suv39h1b (102685370); [histone H3]-lysine9 N-trimethyltransferase EHMT: 102691045; [histone H3]-lysine4 N-trimethyltransferase SETD1: setd1a (102690392), setd1ba (102699109); [histone H3]-lysine36 N-trimethyltransferase: 102690042, setd2 (102692025); [histone H3]-lysine36 N-dimethyltransferase NSD2: nsd2 (102691275); [histone H3]-lysine4 N-dimethyltransferase / [histone H3]-lysine27 N-dimethyltransferase: nsd3 (102694526); [histone H3]-lysine4/36 N-trimethyltransferase SMYD: smyd3 (102692386), smyd1b (102694786), smyd2a (102695374); [histone H3]-lysine79 N-trimethyltransferase: dot1l (102690905); [histone H4]-lysine20 N-methyltransferase SETD8: kmt5aa (102686646); [histone H3]-lysine27 N-trimethyltransferase EZH2: ezh2 (102691488); [histone H3]-lysine4 N-methyltransferase: setd7 (102697545); [histone H3]-lysine9 N-trimethyltransferase PRDM2: prdm2b (102690974); [histone H3]-lysine36 N-dimethyltransferase SETMAR: setmar (102698683); [histone H3]-lysine4 N-trimethyltransferase MLL4: kmt2bb (102692171); [histone H3]-lysine27 N-trimethyltransferase EZH1: ezh1 (102693111); [histone H3]-lysine9 N-trimethyltransferase SETDB2: setdb2 (102690499); calmodulin-lysine N-methyltransferase: camkmt (102689830); [histone H4]-lysine20 N-methyltransferase PRDM6: prdm6 (102697014); [histone H3]-lysine9 N-methyltransferase: prdm16 (102685573).
- Protein N6-methyl-L-lysine => Protein N6,N6-dimethyl-L-lysine. S-Adenosyl-L-methionine + Protein N6-methyl-L-lysine <=> S-Adenosyl-L-homocysteine + Protein N6,N6-dimethyl-L-lysine (R04866, EC 2.1.1.354, 2.1.1.355, 2.1.1.356, 2.1.1.357, 2.1.1.359, 2.1.1.360, 2.1.1.362, 2.1.1.370, 2.1.1.371, 2.1.1.60). Catalysed by [histone H3]-lysine4 N-trimethyltransferase MLL1: kmt2a; [histone H3]-lysine4 N-trimethyltransferase MLL2: kmt2d; [histone H3]-lysine4 N-trimethyltransferase MLL3: kmt2ca; [histone H3]-lysine4 N-trimethyltransferase MLL5: kmt2e; [histone H3]-lysine9 N-trimethyltransferase SUV39H: suv39h1b; [histone H3]-lysine9 N-trimethyltransferase EHMT: 102691045; [histone H3]-lysine4 N-trimethyltransferase SETD1: setd1a, setd1ba; [histone H3]-lysine36 N-trimethyltransferase: 102690042, setd2; [histone H3]-lysine36 N-dimethyltransferase NSD2: nsd2; [histone H3]-lysine4 N-dimethyltransferase / [histone H3]-lysine27 N-dimethyltransferase: nsd3; [histone H3]-lysine4/36 N-trimethyltransferase SMYD: smyd3, smyd1b, smyd2a; [histone H3]-lysine79 N-trimethyltransferase: dot1l; [histone H4]-N-methyl-L-lysine20 N-methyltransferase: kmt5b (102687526); [histone H3]-lysine27 N-trimethyltransferase EZH2: ezh2; [histone H3]-lysine9 N-trimethyltransferase PRDM2: prdm2b; [histone H3]-lysine36 N-dimethyltransferase SETMAR: setmar; [histone H3]-lysine4 N-trimethyltransferase MLL4: kmt2bb; [histone H3]-lysine27 N-trimethyltransferase EZH1: ezh1; [histone H3]-lysine9 N-trimethyltransferase SETDB2: setdb2; calmodulin-lysine N-methyltransferase: camkmt.
- Protein N6,N6-dimethyl-L-lysine => Protein N6,N6,N6-trimethyl-L-lysine. S-Adenosyl-L-methionine + Protein N6,N6-dimethyl-L-lysine <=> S-Adenosyl-L-homocysteine + Protein N6,N6,N6-trimethyl-L-lysine (R04867, EC 2.1.1.354, 2.1.1.355, 2.1.1.356, 2.1.1.359, 2.1.1.360, 2.1.1.60). Catalysed by [histone H3]-lysine4 N-trimethyltransferase MLL1: kmt2a; [histone H3]-lysine4 N-trimethyltransferase MLL2: kmt2d; [histone H3]-lysine4 N-trimethyltransferase MLL3: kmt2ca; [histone H3]-lysine4 N-trimethyltransferase MLL5: kmt2e; [histone H3]-lysine9 N-trimethyltransferase SUV39H: suv39h1b; [histone H3]-lysine9 N-trimethyltransferase EHMT: 102691045; [histone H3]-lysine4 N-trimethyltransferase SETD1: setd1a, setd1ba; [histone H3]-lysine36 N-trimethyltransferase: 102690042, setd2; [histone H3]-lysine36 N-dimethyltransferase NSD2: nsd2; [histone H3]-lysine4 N-dimethyltransferase / [histone H3]-lysine27 N-dimethyltransferase: nsd3; [histone H3]-lysine4/36 N-trimethyltransferase SMYD: smyd3, smyd1b, smyd2a; [histone H3]-lysine79 N-trimethyltransferase: dot1l; [histone H3]-lysine27 N-trimethyltransferase EZH2: ezh2; [histone H3]-lysine9 N-trimethyltransferase PRDM2: prdm2b; [histone H3]-lysine4 N-trimethyltransferase MLL4: kmt2bb; [histone H3]-lysine27 N-trimethyltransferase EZH1: ezh1; [histone H3]-lysine9 N-trimethyltransferase SETDB2: setdb2; calmodulin-lysine N-methyltransferase: camkmt.
- N6,N6,N6-Trimethyl-L-lysine => (3S)-3-Hydroxy-N6,N6,N6-trimethyl-L-lysine. N6,N6,N6-Trimethyl-L-lysine + 2-Oxoglutarate + Oxygen <=> (3S)-3-Hydroxy-N6,N6,N6-trimethyl-L-lysine + Succinate + CO2 (R03451, EC 1.14.11.8). Catalysed by trimethyllysine dioxygenase: tmlhe (102696971).
- 4-Trimethylammoniobutanal => 4-Trimethylammoniobutanoate. 4-Trimethylammoniobutanal + NAD+ + H2O <=> 4-Trimethylammoniobutanoate + NADH + H+ (R03283, EC 1.2.1.3, 1.2.1.47). Catalysed by aldehyde dehydrogenase (NAD+): aldh2 (102682944), 102686241, 102686446; aldehyde dehydrogenase family 9 member A1: aldh9a1a.1 (102690012); aldehyde dehydrogenase family 7 member A1: aldh7a1.
- 4-Trimethylammoniobutanoate => Carnitine. 4-Trimethylammoniobutanoate + 2-Oxoglutarate + Oxygen <=> Carnitine + Succinate + CO2 (R02397, EC 1.14.11.1). Catalysed by gamma-butyrobetaine dioxygenase: bbox1 (102686305).

Name of this pathway: Lysine degradation - Lepisosteus oculatus (spotted gar)
KEGG pathway loc00310
Class: Metabolism > Amino acid metabolism

## Modules complete in this genome
- Lysine degradation, lysine => saccharopine => acetoacetyl-CoA (M00032)
